# DNA replication - Lingula anatina
KEGG pathway lak03030
Organism: Lingula anatina (Eukaryotes > Animals > other Protostomes > Brachiopoda)
The steps and any description are KEGG's general ones. This genome's genes are matched to them by orthology.
Class: Genetic Information Processing > Replication and repair

A complex network of interacting proteins and enzymes is required for DNA replication. Generally, DNA replication follows a multistep enzymatic pathway. At the DNA replication fork, a DNA helicase (DnaB or MCM complex) precedes the DNA synthetic machinery and unwinds the duplex parental DNA in cooperation with the SSB or RPA. On the leading strand, replication occurs continuously in a 5 to 3 direction, whereas on the lagging strand, DNA replication occurs discontinuously by synthesis and joining of short Okazaki fragments. In prokaryotes, the leading strand replication apparatus consists of a DNA polymerase (pol III core), a sliding clamp (beta), and a clamp loader (gamma delta complex). The DNA primase (DnaG) is needed to form RNA primers. Normally, during replication of the lagging-strand DNA template, an RNA primer is removed either by an RNase H or by the 5 to 3 exonuclease activity of DNA pol I, and the DNA ligase joins the Okazaki fragments. In eukaryotes, three DNA polymerases (alpha, delta, and epsilon) have been identified. DNA primase forms a permanent complex with DNA polymerase alpha. PCNA and RFC function as a clamp and a clamp loader. FEN 1 and RNase H1 remove the RNA from the Okazaki fragments and DNA ligase I joins the DNA.

Genes
* 106165611: ribonuclease H1 [K03469; EC 3.1.26.4]
* 106179989: replication protein A 70 kDa DNA-binding subunit isoform X1 [K07466]
* 106164074: proliferating cell nuclear antigen [K04802]
* 106173736: proliferating cell nuclear antigen-like [K04802]
* 106150783: DNA replication ATP-dependent helicase/nuclease DNA2 [K10742; EC 5.6.2.3, 3.1.-.-]
* 106170223: DNA replication ATP-dependent helicase/nuclease DNA2-like [K10742; EC 5.6.2.3, 3.1.-.-]
* LOC106159685 (106159685): flap endonuclease 1 [K04799; EC 3.1.-.-]
* 106176891: DNA ligase 1 [K10747; EC 6.5.1.1, 6.5.1.6, 6.5.1.7]
* 106165166: DNA polymerase alpha catalytic subunit [K02320; EC 2.7.7.7]
* 106180200: DNA polymerase alpha subunit B isoform X1 [K02321]
* 106155693: LOW QUALITY PROTEIN: DNA primase small subunit-like [K02684; EC 2.7.7.102]
* 106162054: DNA primase large subunit [K02685]
* 106181510: DNA primase large subunit isoform X1 [K02685]
* 112041832: DNA primase large subunit-like [K02685]
* LOC106179781 (106179781): DNA polymerase delta catalytic subunit [K02327; EC 2.7.7.7]
* 106172309: DNA polymerase delta subunit 2-like [K02328]
* 106173742: DNA polymerase delta subunit 2 [K02328]
* 106158575: DNA polymerase delta subunit 3 [K03504]
* 106177559: DNA polymerase delta subunit 3-like [K03504]
* 106164929: DNA polymerase delta subunit 4-like [K03505]
* LOC106165766 (106165766): DNA polymerase epsilon catalytic subunit A [K02324; EC 2.7.7.7]
* 106166515: DNA polymerase epsilon catalytic subunit A-like [K02324; EC 2.7.7.7]
* 106157009: DNA polymerase epsilon subunit 2 [K02325; EC 2.7.7.7]
* 106180764: DNA polymerase epsilon subunit 3-like [K02326; EC 2.7.7.7]
* 106181069: DNA polymerase epsilon subunit 4 [K03506; EC 2.7.7.7]
* 106181688: DNA replication licensing factor mcm2 [K02540; EC 5.6.2.3]
* 112041974: DNA replication licensing factor mcm2-like [K02540; EC 5.6.2.3]
* 106160876: zygotic DNA replication licensing factor mcm3-like [K02541; EC 5.6.2.3]
* 106173359: zygotic DNA replication licensing factor mcm3-like [K02541; EC 5.6.2.3]
* 106156400: DNA replication licensing factor mcm4-A [K02212; EC 5.6.2.3]
* 106179387: DNA replication licensing factor mcm4-A-like isoform X1 [K02212; EC 5.6.2.3]
* 106161749: DNA replication licensing factor mcm5-A isoform X1 [K02209; EC 5.6.2.3]
* 106181517: DNA replication licensing factor mcm5-A-like isoform X1 [K02209; EC 5.6.2.3]
* 106161045: zygotic DNA replication licensing factor mcm6-B-like [K02542; EC 5.6.2.3]
* 106179053: zygotic DNA replication licensing factor mcm6-B [K02542; EC 5.6.2.3]
* 106161413: DNA replication licensing factor mcm7 [K02210; EC 5.6.2.3]
* 106158405: replication protein A 32 kDa subunit-A-like [K10739]
* 106163744: replication protein A 32 kDa subunit [K10739]
* 106165443: uncharacterized protein LOC106165443 [K10740]
* 106169835: replication factor C subunit 1 [K10754]
* 106174155: replication factor C subunit 1-like [K10754]
* 106159143: replication factor C subunit 2 [K10755]
* 106177191: replication factor C subunit 4 [K10755]
* 106170217: replication factor C subunit 5 [K10756]
* 106180511: replication factor C subunit 3 [K10756]
* LOC106173655 (106173655): ribonuclease H2 subunit A-like [K10743; EC 3.1.26.4]
* 106177477: ribonuclease H2 subunit A isoform X1 [K10743; EC 3.1.26.4]
* 106172728: ribonuclease H2 subunit B isoform X1 [K10744]
* 112042378: ribonuclease H2 subunit B-like [K10744]
* LOC106164216 (106164216): ribonuclease H2 subunit C [K10745]
